EMBL GEMs Rhodanobacter spathiphylli B39: genome-scale metabolic model of Rhodanobacter spathiphylli B39
Built automatically with CarveMe from the RefSeq genome (Machado et al. 2018, PMID 30192979).

The model has 1598 reactions, 1157 metabolites and 697 genes. Metabolites by compartment: cytosol 785, periplasm 217, extracellular space 155.
The model file names no subsystems; reactions are grouped by the subsystem or pathway that their identifiers have in BiGG, VMH, KEGG or MetaCyc, so a group may be only a fragment of its pathway.

Subsystems (reactions, genes):
- Exchange and demand reactions: 156, 0
- Glycerophospholipid metabolism: 151, 22
- Transport, Inner Membrane: 126, 42
- Cofactor and Prosthetic Group Biosynthesis: 123, 109
- Cell Envelope Biosynthesis: 103, 41
- Nucleotide Salvage Pathway: 93, 54
- Transport, Outer Membrane Porin: 70, 2
- Alternate Carbon Metabolism: 60, 47
- Membrane Lipid Metabolism: 51, 25
- Transport: 47, 25
- Transport, extracellular: 40, 23
- Arginine and proline metabolism: 35, 26
- Inorganic Ion Transport and Metabolism: 31, 24
- Transport, Outer Membrane: 27, 13
- Murein Recycling: 27, 18
- Purine and Pyrimidine Biosynthesis: 23, 21
- Valine, leucine, and isoleucine metabolism: 19, 16
- Tyrosine, Tryptophan, and Phenylalanine Metabolism: 19, 24
- Lipopolysaccharide Biosynthesis / Recycling: 19, 15
- Reactions with no subsystem: 19, 10
- Methionine Metabolism: 18, 13
- Glycolysis / Gluconeogenesis: 17, 26
- Lysine metabolism: 16, 9
- Histidine metabolism: 16, 16
- Threonine and Lysine Metabolism: 13, 14
- Cysteine Metabolism: 12, 17
- Pentose phosphate pathway: 12, 12
- Murein Biosynthesis: 12, 8
- Citric Acid Cycle: 11, 13
- Amino acids and related molecules: 11, 6
- Oxidative Phosphorylation: 11, 23
- PHAs Metabolism: 10, 1
- Pyruvate metabolism: 10, 12
- Glycine and Serine Metabolism: 10, 11
- Folate Metabolism: 10, 13
- Alanine and Aspartate Metabolism: 8, 11
- 4 hydroxyphenylacetate catabolism: 7, 4
- Anaplerotic Reactions: 7, 7
- Tyrosine metabolism: 6, 4
- Lipids: 6, 4
- Nitrogen metabolism: 6, 5
- Glycine, serine and threonine metabolism: 5, 2
- Aromatic Compound degradation: 5, 2
- Glutamate metabolism: 5, 6
- Vitamins and Cofactor Biosynthesis: 5, 3
- Methylglyoxal Metabolism: 4, 4
- Valine, leucine and isoleucine degradation: 4, 2
- Glyoxylate and dicarboxylate metabolism: 4, 3
- NAD Metabolism: 4, 3
- Fatty Acid Degradation: 3, 4
- Butanoate metabolism: 3, 2
- Amino Acid Metabolism: 3, 2
- Redox Metabolism: 3, 3
- Carbohydrates and related molecules: 3, 3
- Folate biosynthesis: 3, 2
- Fatty acid activation: 3, 1
- Galactose metabolism: 3, 0
- Glycine, serine, alanine, and threonine metabolism: 3, 3
- Glyoxylate Metabolism: 3, 2
- Mannan Metabolism: 3, 1
- Aromatic Compounds Degradation, B Ketoadipate pathway: 3, 1
- Glycolysis: 2, 2
- Nucleotide Metabolism: 2, 2
- Nucleotides: 2, 3
- Purine synthesis: 2, 1
- TCA cycle: 2, 4
- Glycerolipid metabolism: 2, 3
- Starch and sucrose metabolism: 2, 2
- Other Amino Acid Metabolism: 2, 2
- Purine metabolism: 2, 0
- Pyrimidine metabolism: 2, 2
- Riboflavin metabolism: 2, 2
- Glucan Metabolism: 2, 1
- Central Metabolism: 2, 3
- Biomass and maintenance functions: 2, 4
- Gluconeogenesis: 2, 2
- Respiration: 2, 2
- Coenzymes and prosthetic groups: 1, 1
- IMP Biosynthesis: 1, 2
- Starch metabolism: 1, 1
- Cellulose Metabolism: 1, 1
- Glycogen Metabolism: 1, 1
- Glutathione metabolism: 1, 1
- Terpenoid backbone biosynthesis: 1, 1
- Citrate cycle (TCA cycle): 1, 1
- Channel-type facilitator: 1, 4
- Laminarine Metabolism: 1, 1
- Fructose and mannose metabolism: 1, 1
- Polyprenyl Metabolism: 1, 1
- 1 2 Propanediol Catabolism: 1, 0
- Other: 1, 0
- Nitrite metabolism: 1, 1
- Fatty Acid Metabolism: 1, 1
- Vitamin B6 metabolism: 1, 2
- Pyridoxine Metabolism: 1, 1
- Cofactor Metabolism: 1, 0
- Photosynthesis: 1, 0
- SUC transport: 1, 0
- Phosphate and sulfur: 1, 1
- Cofactor and Prosthetic Group Metabolism: 1, 3
- Tryptophan metabolism: 1, 2
- Nucleotides and nucleic acids: 1, 0
- Aromatic Compounds Degradation, Toluene Pathway: 1, 2

Biomass reaction Biomass reaction: 0.000215957 10-Formyltetrahydrofolate + 0.497466 L-Alanine + 0.000215957 S-Adenosyl-L-methionine + 0.286451 L-Arginine + 0.233442 L-Asparagine + 0.233442 L-Aspartate + 52.4155 ATP + 0.00504062 Calcium + 0.00504062 Chloride + 0.000557809 Coenzyme A + 9.68419e-05 Co2+ + 0.129292 CTP + 0.000686609 Cu2+ + 0.0886878 L-Cysteine + 0.0253397 DATP + 0.0261638 DCTP + 0.0261638 DGTP + 0.0253397 DTTP + 0.000215957 Flavin adenine dinucleotide oxidized + 0.00650293 Fe2+ + 0.00756142 Fe3+ + 0.254849 L-Glutamine + 0.254849 L-Glutamate + 0.59329 Glycine + 0.208303 GTP + 47.0666 H2O + 0.0917461 L-Histidine + 0.281354 L-Isoleucine + 0.189029 Potassium + 0.436303 L-Leucine + 0.332324 L-Lysine + 0.148832 L-Methionine + 0.00840103 Magnesium + 0.000215957 5,10-Methylenetetrahydrofolate + 0.000669178 Mn2+ + 9.68419e-05 Menaquinol 8 + 0.00177318 Nicotinamide adenine dinucleotide + 0.000432883 Nicotinamide adenine dinucleotide phosphate + 0.179414 L-Phenylalanine + 0.214074 L-Proline + 0.000215957 Pyridoxal 5'-phosphate + 0.000215957 Riboflavin + 0.208977 L-Serine + 0.004201 Sulfate + 0.000215957 5,6,7,8-Tetrahydrofolate + 0.000215957 Thiamine diphosphate + 0.245675 L-Threonine + 0.0550478 L-Tryptophan + 0.133541 L-Tyrosine + 0.0968419 Undecaprenyl-diphospho-N-acetylmuramoyl-(N-acetylglucosamine)-L-ala-D-glu-meso-2,6-diaminopimeloyl-D-ala-D-ala + 0.139553 UTP + 0.409798 L-Valine + 0.000330231 Zinc => 52.2462 ADP + 52.2462 H+ + 52.242 Phosphate + 0.749462 Diphosphate